# Carbapenem biosynthesis - Porcisia hertigi
KEGG pathway phet00332
Organism: Porcisia hertigi (Eukaryotes > Protists > Euglenozoa > Kinetoplasts)
Derived from the reference map by orthology, which does not show that the pathway is active here.
Class: Metabolism > Biosynthesis of other secondary metabolites

[Reactions]
  L-Glutamate => L-Glutamyl 5-phosphate. ATP + L-Glutamate <=> ADP + L-Glutamyl 5-phosphate (R00239, EC 2.7.2.11). Catalysed by glutamate 5-kinase: JKF63_04329 (94290392).
  L-Glutamyl 5-phosphate => L-Glutamate 5-semialdehyde. L-Glutamate 5-semialdehyde + Orthophosphate + NADP+ <=> L-Glutamyl 5-phosphate + NADPH + H+ (R03313, EC 1.2.1.41). Catalysed by glutamate-5-semialdehyde dehydrogenase: JKF63_02684 (94288785).
